VSTM2A
Organism: Homo sapiens
Evidence: text mining, prediction, high-throughput screens or automatic expansion of pathway diagrams; not curated as such by hand
Identifier: Q8TAG5
Protein name: V-set and transmembrane domain-containing protein 2A

Text-mined or predicted regulation:
Transcription factors without a cited paper, each regulates transcription of VSTM2A: CTCF, EGR1, FOXA1, GATA3, MITF, RUNX1, STAT1, TFAP2C [PAZAR, DoRothEA confidence D]

Intercellular roles and location: ecm, extracellular, intracellular, secreted, transmembrane